Gut microbiome atlas model msp_1842: Histidine metabolism
Organism: unclassified Bacteroides (metagenomic species pangenome msp_1842)
9 reactions.
The model file names no subsystems; reactions are grouped by the subsystem or pathway that their identifiers have in BiGG, VMH, KEGG or MetaCyc, so a group may be only a fragment of its pathway.

1. 1-(5-Phospho-D-ribosyl)-ATP:pyrophosphate phosphoribosyl-transferase (rxn00789), EC 2.4.2.17
   ATP + PRPP -> PPi + Phosphoribosyl-ATP  (cytosol)

2. Phosphoribosyl-ATP pyrophosphohydrolase (rxn02834), EC 3.6.1.31
   H2O + Phosphoribosyl-ATP -> PPi + Phosphoribosyl-AMP  (cytosol)

3. 1-(5-phospho-D-ribosyl)-AMP 1,6-hydrolase (rxn02835), EC 3.5.4.19
   H2O + Phosphoribosyl-AMP <-> phosphoribosylformiminoaicar-phosphate  (cytosol)

4. N-(5'-Phospho-D-ribosylformimino)-5-amino-1- (rxn03175), EC 5.3.1.16
   phosphoribosylformiminoaicar-phosphate <-> phosphoribulosylformimino-AICAR-phosphate  (cytosol)

5. Imidazole-glycerol-3-phosphate synthase (rxn03135), EC 2.4.2.-, 4.1.3.-, 4.3.2.10
   L-Glutamine + phosphoribulosylformimino-AICAR-phosphate -> L-Glutamate + H+ + D-erythro-imidazol-glycerol-phosphate + AICAR  (cytosol)

6. 5-Amino-2-oxopentanoate:2-oxoglutarate aminotransferase (rxn02320), EC 2.6.1.9
   2-Oxoglutarate + L-histidinol-phosphate <-> L-Glutamate + imidazole acetol-phosphate  (cytosol)

7. D-erythro-1-(Imidazol-4-yl)glycerol 3-phosphate hydro-lyase (rxn02473), EC 4.2.1.19
   D-erythro-imidazol-glycerol-phosphate -> H2O + imidazole acetol-phosphate  (cytosol)

8. Nalpha-(beta-alanyl)-L-histidine hydrolase (rxn00865), EC 3.4.13.3, 3.4.13.20
   H2O + Carnosine <-> beta-Alanine + L-Histidine  (cytosol)

9. L-Histidinol-phosphate phosphohydrolase (rxn02160), EC 3.1.3.15
   H2O + L-histidinol-phosphate -> Phosphate + H+ + L-Histidinol  (cytosol)